One subsystem of AGORA2 Staphylococcus succinus subsp casei DSM 15096, a genome-scale metabolic model of Staphylococcus succinus subsp casei DSM 15096, version 2.01: 5 reactions and 3 genes.

reaction | equation | compartment | EC | gene rule | PMID
DCMP Deaminase | dCMP + H2O + H+ <-> dUMP + Ammonium | cytosol | 3.5.4.12 | CD110_RS11540 | -
Deoxycytidine Deaminase | Deoxycytidine + H2O + H+ -> Deoxyuridine + Ammonium | cytosol | 3.5.4.5 | CD110_RS12265 | -
Cytidine Deaminase | Cytidine + H2O + H+ -> Ammonium + Uridine | cytosol | 3.5.4.5 | CD110_RS12265 | -
Pyrimidine-Nucleoside Phosphorylase (Uracil) | phosphate + Uridine <-> alpha-D-Ribose 1-phosphate + uracil | cytosol | 2.4.2.2, 2.4.2.3 | CD110_RS01295 | -
pyrimidine nucleoside phosphorylase cytosine | cytosine + alpha-D-Ribose 1-phosphate <-> Cytidine + phosphate | cytosol | 2.4.2.2 | CD110_RS01295 | -

Genes: CD110_RS12265, CD110_RS11540, CD110_RS01295

Subsystem: Pyrimidine catabolism